MapMan bin: Photosynthesis > photophosphorylation > photosystem I > PS-I complex > apoprotein component PsaA
Species: Solanum lycopersicum
Database: MapMan bin assignment (MapMan store resource 539)
Identifier: 1.1.4.2.1
Parent bin: Photosynthesis > photophosphorylation > photosystem I > PS-I complex

Genes assigned to this bin (4):
psaA, Solyc00g500057, Solyc00g500139, Solyc00g500209
